One subsystem of EMBL GEMs Nesterenkonia alba DSM 19423, a genome-scale metabolic model of Nesterenkonia alba DSM 19423: 8 reactions and 3 genes.
The model file names no subsystems; reactions are grouped by the subsystem or pathway that their identifiers have in BiGG, VMH, KEGG or MetaCyc, so a group may be only a fragment of its pathway.

reaction | equation | compartment | EC | gene rule | PMID
D Lysine2 oxoglutarate aminotransferase | 2-Oxoglutarate + D-Lysine ⇌ D-Glutamate + 6-Amino-2-oxohexanoate | cytosol | - | - | -
D Lysinepyruvate aminotransferase | Pyruvate + D-Lysine ⇌ D-Alanine + 6-Amino-2-oxohexanoate | cytosol | - | - | -
Lysine oxygenase | L-Lysine + O2 → CO2 + H+ + H2O + 5-Aminopentanamide | cytosol | 1.13.12.2 | - | -
APENTAMAH | H2O + 5-Aminopentanamide → 5-Aminopentanoate + Ammonia | cytosol | 3.5.1.30 | - | -
5-aminopentanoate:2-oxoglutarate aminotransferase | 2-Oxoglutarate + 5-Aminopentanoate ⇌ L-Glutamate + 5-Oxopentanoate | cytosol | 2.6.1.48 | WP_022872179.1 | -
Glutarate-semialdehyde:NAD+ oxidoreductase | H2O + Nicotinamide adenine dinucleotide + 5-Oxopentanoate → 2 H+ + Nicotinamide adenine dinucleotide - reduced + Glutarate | cytosol | 1.2.1.20 | WP_022872178.1 or WP_022873622.1 | -
Glutaryl-CoA synthetase | ATP + Coenzyme A + Glutarate → ADP + Phosphate + Glutaryl-CoA | cytosol | 6.2.1.6 | - | -
Glutaryl-CoA dehydrogenase (citosol) | Flavin adenine dinucleotide oxidized + H+ + Glutaryl-CoA → Crotonoyl-CoA + CO2 + Flavin adenine dinucleotide reduced | cytosol | 1.3.99.7 | - | -

Subsystem: Lysine metabolism